Methylamine degradation in Luminiphilus syltensis NOR5-1B

Class: One-carbon metabolism. Proteins placed by automatic annotation (unreviewed entries).

Other members. Genes: NOR51B_1071 (B8KXR1)
